Pyridoxal 5'-phosphate salvage in Chryseobacterium aquifrigidense

Class: Cofactor metabolism. Proteins placed by automatic annotation (unreviewed entries).

Sub-pathway: pyridoxal 5'-phosphate from pyridoxine 5'-phosphate
Step 1 of 1: pyridoxal 5'-phosphate synthase (EC 1.4.3.5). Genes: pdxH (FB551_2661, A0A543EMZ3)
  pyridoxine 5'-phosphate + O2 = pyridoxal 5'-phosphate + H2O2 [RHEA:15149]
  pyridoxamine 5'-phosphate + O2 + H2O = pyridoxal 5'-phosphate + H2O2 + NH4(+) [RHEA:15817]
